Lipopolysaccharide biosynthesis in Neisseria musculi

Class: Bacterial outer membrane biogenesis. Proteins placed by automatic annotation (unreviewed entries).

Member: 3-deoxy-8-phosphooctulonate synthase (EC 2.5.1.55). Genes: kdsA (H7A79_2523, A0A7H1M816)
  D-arabinose 5-phosphate + phosphoenolpyruvate + H2O = 3-deoxy-alpha-D-manno-2-octulosonate-8-phosphate + phosphate [RHEA:14053]
